Organism: Pelolinea submarina. Proteins placed by automatic annotation (unreviewed entries).

Other members. Genes: DFR64_1707 (A0A347ZQQ1), acpP (DFR64_0556, A0A347ZTU2)

Pathway: fatty acid biosynthesis (lipid metabolism) in Pelolinea submarina.
